L-homocysteine biosynthesis in Dissostichus mawsoni

Class: Amino-acid biosynthesis. Proteins placed by automatic annotation (unreviewed entries).

Sub-pathway: L-homocysteine from S-adenosyl-L-homocysteine
Step 1 of 1: adenosylhomocysteinase (EC 3.13.2.1). Genes: F7725_017083 (A0A7J5Z450), F7725_017554 (A0A7J5Z6M6), F7725_000607 (A0A7J5ZEV6)
  S-adenosyl-L-homocysteine + H2O = L-homocysteine + adenosine [RHEA:21708]
